MapMan bin: Cell wall organisation > cell wall hydroxycinnamic acids > hydroxycinnamaldehyde dehydrogenase
Species: Schrenkiella parvula
Database: MapMan bin assignment (PLAZA 5.0)
Identifier: 21.5.1
Parent bin: Cell wall organisation > cell wall hydroxycinnamic acids

Genes assigned to this bin (1):
- Sp3g22290
